Molybdopterin biosynthesis in Aureispira CCB-E

Genome GCF_031326345.1 (Bacteroidota); 10 of 12 orthologous groups present.

- ModA, ABC-type molybdate transport system, periplasmic component (COG0725): QP953_RS10355 (WP_309554926.1, 250 aa)
- ModB, ABC-type molybdate transport system, permease component (COG4149): QP953_RS10360 (WP_052598651.1, 224 aa)
- MoaA, GTP 3',8-cyclase MoaA (COG2896; EC 4.1.99.22): QP953_RS13800 (WP_052598986.1, 329 aa)
  GTP + AH2 + S-adenosyl-L-methionine = (8S)-3',8-cyclo-7,8-dihydroguanosine 5'-triphosphate + 5'-deoxyadenosine + L-methionine + A + H(+)
- MoaC, Molybdenum cofactor biosynthesis enzyme MoaC (COG0315; EC 4.6.1.17): QP953_RS22825 (WP_309553064.1, 302 aa)
  (8S)-3',8-cyclo-7,8-dihydroguanosine 5'-triphosphate = cyclic pyranopterin phosphate + diphosphate
- MoaE, Molybdopterin synthase catalytic subunit MoaE (COG0314; EC 2.8.1.12): QP953_RS22830 (WP_052593868.1, 148 aa)
  2 [molybdopterin-synthase sulfur-carrier protein]-C-terminal-Gly-aminoethanethioate + cyclic pyranopterin phosphate + H2O = molybdopterin + 2 [molybdopterin-synthase sulfur-carrier protein]-C-terminal Gly-Gly + 2 H(+)
- MoaD, Molybdopterin synthase sulfur carrier subunit MoaD (COG1977; EC 2.8.1.12): QP953_RS10375 (WP_309554929.1, 79 aa)
  2 [molybdopterin-synthase sulfur-carrier protein]-C-terminal-Gly-aminoethanethioate + cyclic pyranopterin phosphate + H2O = molybdopterin + 2 [molybdopterin-synthase sulfur-carrier protein]-C-terminal Gly-Gly + 2 H(+)
- MobA, Molybdopterin-guanine dinucleotide biosynthesis protein A (COG0746; EC 2.7.7.77): QP953_RS10370 (WP_309554928.1, 193 aa)
  Mo-molybdopterin + GTP + H(+) = Mo-molybdopterin guanine dinucleotide + diphosphate
- ThiF, Molybdopterin biosynthesis adenylyltransferase (COG0476; EC 2.7.7.80): QP953_RS12720 (WP_052595385.1, 374 aa)
  [molybdopterin-synthase sulfur-carrier protein]-C-terminal Gly-Gly + ATP + H(+) = [molybdopterin-synthase sulfur-carrier protein]-C-terminal Gly-Gly-AMP + diphosphate
- MoeA, Molybdopterin Mo-transferase (COG0303; EC 2.10.1.1): QP953_RS10350 (WP_052598649.1, 389 aa)
  adenylyl-molybdopterin + molybdate = Mo-molybdopterin + AMP + H(+)
- MoaB, Molybdopterin adenylyltransferase MoaB/MogA (COG0521; EC 2.7.7.75): QP953_RS22825 (WP_309553064.1, 302 aa)
  molybdopterin + ATP + H(+) = adenylyl-molybdopterin + diphosphate
Not found in this genome: ModC (COG4148), MobB (COG1763)
